MapMan bin: Protein homeostasis > ubiquitin-proteasome system > ubiquitin-fold protein deconjugation > ubiquitin deconjugation > UBP deubiquitinase activities > deubiquitinase (UBP24)
Species: Spirodela polyrhiza
Database: MapMan bin assignment (MapMan store resource 545)
Identifier: 19.2.3.1.1.9
Parent bin: Protein homeostasis > ubiquitin-proteasome system > ubiquitin-fold protein deconjugation > ubiquitin deconjugation > UBP deubiquitinase activities

Genes assigned to this bin (1):
- spipo27g0015700
